Pathway: Mismatch repair - Oleispira antarctica
KEGG pathway oai03430
Organism: Oleispira antarctica (Prokaryotes > Bacteria > other Gammaproteobacteria > Oleispira)
The steps and any description are KEGG's general ones. This genome's genes are matched to them by orthology.
Class: Genetic Information Processing > Replication and repair

DNA mismatch repair (MMR) is a highly conserved biological pathway that plays a key role in maintaining genomic stability. MMR corrects DNA mismatches generated during DNA replication, thereby preventing mutations from becoming permanent in dividing cells. MMR also suppresses homologous recombination and was recently shown to play a role in DNA damage signaling. Defects in MMR are associated with genome-wide instability, predisposition to certain types of cancer including HNPCC, resistance to certain chemotherapeutic agents, and abnormalities in meiosis and sterility in mammalian systems. The Escherichia coli MMR pathway has been extensively studied and is well characterized. In E. coli, the mismatch-activated MutS-MutL-ATP complex licenses MutH to incise the nearest unmethylated GATC sequence. UvrD and an exonuclease generate a gap. This gap is filled by pol III and DNA ligase. The GATC sites are then methylated by Dam. Several human MMR proteins have been identified based on their homology to E. coli MMR proteins. These include human homologs of MutS and MutL. Although E. coli MutS and MutL proteins are homodimers, human MutS and MutL homologs are heterodimers. The role of hemimethylated dGATC sites as a signal for strand discrimination is not conserved from E. coli to human. Human MMR is presumed to be nick-directed in vivo, and is thought to discriminate daughter and template strands using a strand-specific nick.

Genes:
- mutS (OLEAN_C28280): DNA mismatch repair protein MutS [K03555]
- mutL (OLEAN_C35750): DNA mismatch repair protein [K03572]
- OLEAN_C10610: UvrD/REP helicase [K03657; EC 5.6.2.4]
- uvrD (OLEAN_C38910): DNA helicase II [K03657; EC 5.6.2.4]
- OLEAN_C11690: UvrD/REP family helicase [K03657; EC 5.6.2.4]
- sbcB (OLEAN_C21650): Exodeoxyribonuclease I [K01141; EC 3.1.11.1]
- xseA (OLEAN_C28930): Exodeoxyribonuclease 7 large subunit [K03601; EC 3.1.11.6]
- OLEAN_C36080: Exodeoxyribonuclease VII, small subunit, probable [K03602; EC 3.1.11.6]
- recJ (OLEAN_C25590): Single-stranded-DNA-specific exonuclease [K07462; EC 3.1.-.-]
- ssb (OLEAN_C02750): similar to single-stranded DNA-binding protein [K03111]
- OLEAN_C25120: Single-strand binding family protein [K03111]
- dnaE (OLEAN_C10050): DNA-directed DNA polymerase III subunit alpha [K02337; EC 2.7.7.7]
- dnaN (OLEAN_C00020): DNA-directed DNA polymerase III subunit beta [K02338; EC 2.7.7.7]
- dnaX (OLEAN_C21120): DNA-directed DNA polymerase III, tau and gamma subunits [K02343; EC 2.7.7.7]
- OLEAN_C33000: DNA polymerase III, delta subunit [K02340; EC 2.7.7.7]
- holB (OLEAN_C19960): probable DNA-directed DNA polymerase [K02341; EC 2.7.7.7]
- polC (OLEAN_C13430): DNA polymerase III, alpha subunit [K02342; EC 2.7.7.7]
- dnaQ (OLEAN_C20430): DNA polymerase III, epsilon subunit [K02342; EC 2.7.7.7]
- OLEAN_C38140: Exonuclease [K02342; EC 2.7.7.7]
- OLEAN_C27460: DNA polymerase III subunit epsilon [K02342; EC 2.7.7.7]
- holC (OLEAN_C11840): DNA polymerase III chi subunit [K02339; EC 2.7.7.7]
- ligA (OLEAN_C23000): DNA ligase [K01972; EC 6.5.1.2]
